Organism: Ostreococcus lucimarinus. PlantSEED functional roles with their genes and reactions; genes were assigned by protein similarity to curated Arabidopsis enzymes.

Aspartokinase (EC 2.7.2.4)
  genes: 44504, 16870, 15610
  ATP + L-Aspartate <=> ADP + 4-Phospho-L-aspartate
Aspartate-semialdehyde dehydrogenase (EC 1.2.1.11)
  genes: 39516, 28856
  NADP + Phosphate + L-Aspartate4-semialdehyde <=> NADPH + H+ + 4-Phospho-L-aspartate
Homoserine kinase (EC 2.7.1.39)
  genes: 10263
  ATP + L-Homoserine <=> ADP + H+ + O-Phospho-L-homoserine
Threonine synthase (EC 4.2.3.1)
  genes: 37018
  H2O + O-Phospho-L-homoserine => Phosphate + L-Threonine
Homoserine dehydrogenase (EC 1.1.1.3)
  genes: 16870, 15610
  NAD + L-Homoserine <=> NADH + H+ + L-Aspartate4-semialdehyde
  NADP + L-Homoserine <=> NADPH + H+ + L-Aspartate4-semialdehyde
4-hydroxy-tetrahydrodipicolinate synthase (EC 4.3.3.7)
  genes: 31602
  Pyruvate + L-Aspartate4-semialdehyde => 2 H2O + H+ + Dihydrodipicolinate
4-hydroxy-tetrahydrodipicolinate reductase (EC 1.17.1.8)
  genes: 40454
  NADP + tetrahydrodipicolinate <=> NADPH + H+ + Dihydrodipicolinate
  NAD + tetrahydrodipicolinate <=> NADH + H+ + Dihydrodipicolinate
Diaminopimelate epimerase (EC 5.1.1.7)
  genes: 35896
  LL-2,6-Diaminopimelate <=> meso-2,6-Diaminopimelate
Diaminopimelate decarboxylase (EC 4.1.1.20)
  genes: 28310
  H+ + meso-2,6-Diaminopimelate => CO2 + L-Lysine
L,L-diaminopimelate aminotransferase (EC 2.6.1.83)
  genes: 30412
  2-Oxoglutarate + LL-2,6-Diaminopimelate => H2O + L-Glutamate + H+ + tetrahydrodipicolinate

PlantSEED subsystem: Lysine and threonine metabolism.
Class: Amino acids
MetaCyc pathways covered: L-threonine biosynthesis; L-homoserine biosynthesis; L-lysine biosynthesis VI